Organism: Actinokineospora iranica. Proteins placed by automatic annotation (unreviewed entries).

Member: 3-hydroxyacyl-CoA dehydrogenase (EC 1.1.1.35). Genes: SAMN05216174_10260 (A0A1G6LHQ9), SAMN05216174_102152 (A0A1G6LN51)
  a (3S)-3-hydroxyacyl-CoA + NAD(+) = a 3-oxoacyl-CoA + NADH + H(+) [RHEA:22432]
Other members. Genes: SAMN05216174_101440 (A0A1G6JJT0)

Pathway: fatty acid beta-oxidation (lipid metabolism) in Actinokineospora iranica.
